Organism: Quercus suber

Inferred computationally, by protein orthology, from the curated rice pathway; names of forms and residue numbers follow that pathway's proteins.

Steps in order:

Step 1: Mannokinase
Equation: Man + ATP → Man6P + ADP
Location: cytosol
Catalysed by: Homologues of hexokinase 3 (LOC_OS01G71320), mannokinase activity (EC 2.7.1.7)
Where:
  Man = D-mannopyranose
  Man6P = D-mannopyranose 6-phosphate(2-)
  Homologues of hexokinase 3 (LOC_OS01G71320) = any of gene-CFP56_56406, gene-CFP56_56404, gene-CFP56_56405
Leads to: step 2
Leads on, in another pathway, to: Conversion of M6P to M1P; Conversion of F6P to M6P

Step 2: mannose-6-phosphate->fructose-6-phosphate
Equation: Man6P → Fru(6)P
Location: cytosol
Where:
  Fru(6)P = beta-D-fructofuranose 6-phosphate(2-)
Follows, from another pathway: Conversion of G6P to F6P

Members (3): gene-CFP56_56404, gene-CFP56_56405, gene-CFP56_56406

Pathway: Mannose degradation
Plant Reactome R-QSU-1119595; GO: mannose catabolic process (GO:0019309)

Parent pathway: Carbohydrate metabolism